Polyunsaturated fatty acid biosynthesis in Accipiter nisus

Class: Lipid metabolism. Proteins placed by automatic annotation (unreviewed entries).

Member: very-long-chain 3-oxoacyl-CoA synthase (EC 2.3.1.199). Genes: ELOVL5 (A0A8B9MF39)
  a very-long-chain acyl-CoA + malonyl-CoA + H(+) = a very-long-chain 3-oxoacyl-CoA + CO2 + CoA [RHEA:32727]
  (5Z,8Z,11Z,14Z)-eicosatetraenoyl-CoA + malonyl-CoA + H(+) = (7Z,10Z,13Z,16Z)-3-oxodocosatetraenoyl-CoA + CO2 + CoA [RHEA:36475]
  (9Z,12Z,15Z)-octadecatrienoyl-CoA + malonyl-CoA + H(+) = (11Z,14Z,17Z)-3-oxoeicosatrienoyl-CoA + CO2 + CoA [RHEA:36523]
  (9Z)-octadecenoyl-CoA + malonyl-CoA + H(+) = 3-oxo-(11Z)-eicosenoyl-CoA + CO2 + CoA [RHEA:36511]
  (9Z,12Z)-octadecadienoyl-CoA + malonyl-CoA + H(+) = (11Z,14Z)-3-oxoicosa-11,14-dienoyl-CoA + CO2 + CoA [RHEA:36503]
  (6Z,9Z,12Z,15Z)-octadecatetraenoyl-CoA + malonyl-CoA + H(+) = 3-oxo-(8Z,11Z,14Z,17Z)-eicosatetraenoyl-CoA + CO2 + CoA [RHEA:35391]
  (6Z,9Z,12Z)-octadecatrienoyl-CoA + malonyl-CoA + H(+) = 3-oxo-(8Z,11Z,14Z)-eicosatrienoyl-CoA + CO2 + CoA [RHEA:35379]
  (9Z)-hexadecenoyl-CoA + malonyl-CoA + H(+) = 3-oxo-(11Z)-octadecenoyl-CoA + CO2 + CoA [RHEA:39675]
  (11Z)-octadecenoyl-CoA + malonyl-CoA + H(+) = 3-oxo-(13Z)-eicosenoyl-CoA + CO2 + CoA [RHEA:39679]
Other members. Genes: ENSANIG00000006746.1 (A0A8B9MMU3), ENSANIG00000017081.1 (A0A8B9NP90), ENSANIG00000017091.1 (A0A8B9S1Y3)
